Organism: Mariniflexile fucanivorans. Proteins placed by automatic annotation (unreviewed entries).

Member: beta-ketoacyl-[acyl-carrier-protein] synthase III (EC 2.3.1.180). Genes: fabH (EV196_10828, A0A4R1RD94), fabH (EV196_10911, A0A4V2QDE2)
  malonyl-[ACP] + acetyl-CoA + H(+) = 3-oxobutanoyl-[ACP] + CO2 + CoA [RHEA:12080]
Member: 3-oxoacyl-[acyl-carrier-protein] reductase (EC 1.1.1.100). Genes: EV196_106173 (A0A4R1RHB1)
  a (3R)-hydroxyacyl-[ACP] + NADP(+) = a 3-oxoacyl-[ACP] + NADPH + H(+) [RHEA:17397]
Member: beta-ketoacyl-[acyl-carrier-protein] synthase I (EC 2.3.1.41); beta-ketoacyl-[acyl-carrier-protein] synthase II (EC 2.3.1.179). Genes: EV196_109175 (A0A4R1RCQ0)
  a fatty acyl-[ACP] + malonyl-[ACP] + H(+) = a 3-oxoacyl-[ACP] + holo-[ACP] + CO2 [RHEA:22836]
  (9Z)-hexadecenoyl-[ACP] + malonyl-[ACP] + H(+) = 3-oxo-(11Z)-octadecenoyl-[ACP] + holo-[ACP] + CO2 [RHEA:55040]
Other members. Genes: EV196_10912 (A0A4R1RC61), acpP (EV196_109174, A0A4R1RCK0)

Pathway: fatty acid biosynthesis (lipid metabolism) in Mariniflexile fucanivorans.
